Organism: Pararhizobium T808, genome GCF_029277445.1 (Alphaproteobacteria); 10 of 18 orthologous groups of one pathway present.

- VirB2, Type IV secretion/DNA transfer system pilin VirB2/TrbC (COG3838): PYR65_RS29110 (WP_276122371.1, 134 aa)
- VirB4, Type IV secretion system ATPase VirB4 (COG3451): PYR65_RS29120 (WP_276122373.1, 822 aa)
- VirB9, Type IV secretion/DNA transfer system protein VirB9/TraO/TrbG/CagX (COG3504): PYR65_RS29145 (WP_276122551.1, 283 aa)
- VirB10, Type IV secretion/DNA transfer system protein VirB10/TraF (COG2948): PYR65_RS29155 (WP_276122378.1, 440 aa)
- VirD4, Type IV secretion/DNA transfer system ATPase VirD4/TraG/TraD (COG3505): PYR65_RS29370 (WP_276122416.1, 653 aa)
- VirJ, Type IV secretion/DNA transfer system protein VirJ (COG3946): PYR65_RS03505 (WP_276119915.1, 459 aa)
- TraF, Type IV secretion/DNA transfer system protease TraF (COG4959): PYR65_RS25895 (WP_276122190.1, 175 aa), PYR65_RS29350 (WP_276122412.1, 175 aa)
- TrbD, Type IV secretion/DNA transfer system protein TrbD, VirB3/TrbD family (COG5268): PYR65_RS29115 (WP_276122372.1, 99 aa)
- TrbF, Type IV secretion/DNA transfer system protein TrbF, VirB8/TrbF family (COG3701): PYR65_RS29140 (WP_276122376.1, 225 aa)
- TrbL, Type IV secretion/DNA transfer system protein TrbL, VirB6//TrbL family (COG3846): PYR65_RS29135 (WP_276122375.1, 396 aa)
Not found in this genome: VirB1 (COG6031), VirB3 (COG3702), VirB5 (COG6032), VirB6 (COG3704), VirB7 (COG6033), VirB8 (COG3736), VirB11 (COG0630), VirD2 (COG3843)

Pathway or system: Type IV secretion system.
